Tetrahydrofolate biosynthesis in Synchytrium microbalum

Class: Cofactor biosynthesis. Proteins placed by automatic annotation (unreviewed entries).

Sub-pathway: 4-aminobenzoate from chorismate
Step 1 of 2: aminodeoxychorismate synthase (EC 2.6.1.85). Genes: SmJEL517_g05506 (A0A507BNQ9)
  chorismate + L-glutamine = 4-amino-4-deoxychorismate + L-glutamate [RHEA:11672]
Step 1 of 2: aminodeoxychorismate synthase (EC 2.6.1.85); anthranilate synthase (EC 4.1.3.27). Genes: SmJEL517_g01143 (A0A507C6S6)
  chorismate + L-glutamine = 4-amino-4-deoxychorismate + L-glutamate [RHEA:11672]
  chorismate + L-glutamine = anthranilate + pyruvate + L-glutamate + H(+) [RHEA:21732]

Sub-pathway: 7,8-dihydrofolate from 2-amino-4-hydroxy-6-hydroxymethyl-7,8-dihydropteridine diphosphate and 4-aminobenzoate
Step 1 of 2: dihydropteroate synthase (EC 2.5.1.15); 2-amino-4-hydroxy-6-hydroxymethyldihydropteridine diphosphokinase (EC 2.7.6.3); dihydroneopterin aldolase (EC 4.1.2.25). Genes: SmJEL517_g03311 (A0A507C2E0)
  (7,8-dihydropterin-6-yl)methyl diphosphate + 4-aminobenzoate = 7,8-dihydropteroate + diphosphate [RHEA:19949]
  6-hydroxymethyl-7,8-dihydropterin + ATP = (7,8-dihydropterin-6-yl)methyl diphosphate + AMP + H(+) [RHEA:11412]
  7,8-dihydroneopterin = 6-hydroxymethyl-7,8-dihydropterin + glycolaldehyde [RHEA:10540]

Not placed at a step:
Other members. Genes: DFR1 (SmJEL517_g00323, A0A507CG45)
